Arginine and proline metabolism in Novosphingobium sp. PP1Y
Subsystem of Path2Models BMID000000140260, a genome-scale metabolic model of Novosphingobium sp. PP1Y. It holds 55 reactions and 97 genes.
The model assigns no subsystems; reactions are grouped by the KEGG pathway of their KEGG reaction, so a group may be only a fragment of its pathway. Arrows are two-way because the pipeline did not curate directions.

reaction | equation | compartment | EC | gene rule | PMID
L-Glutamate:ammonia ligase (ADP-forming) | H(+) + L-glutamine zwitterion + ADP + phosphate <=> NH4(+) + ATP + L-glutamate | intracellular | 6.3.1.2 | PP1Y_AT5538 or PP1Y_AT30803 or MetaCyc_GJD2_551_MONOMER | -
L-glutamate:NAD+ oxidoreductase (deaminating) | H2O + NAD(+) + L-glutamate <=> H(+) + NADH(2-) + NH4(+) + 2-oxoglutarate | intracellular | 1.4.1.2, 1.4.1.3, 1.4.1.4 | PP1Y_AT6758 or PP1Y_AT6111 or PP1Y_AT35386 or PP1Y_AT877 or PP1Y_AT884 or MetaCyc_GJD2_653_MONOMER | -
L-Glutamate:NADP+ oxidoreductase (deaminating) | H2O + NADP(+) + L-glutamate <=> H(+) + NH4(+) + 2-oxoglutarate + NADPH | intracellular | 1.4.1.13, 1.4.1.2, 1.4.1.3, 1.4.1.4 | PP1Y_AT6111 or PP1Y_AT35386 or PP1Y_AT6758 or PP1Y_AT877 or PP1Y_AT884 or MetaCyc_GJD2_6_MONOMER or MetaCyc_GJD2_2186_MONOMER or MetaCyc_GJD2_93_MONOMER or MetaCyc_GJD2_94_MONOMER or MetaCyc_GJD2_604_MONOMER or MetaCyc_GJD2_2191_MONOMER | -
N2-Acetyl-L-ornithine:2-oxoglutarate aminotransferase | 2-oxoglutarate + N(2)-acetyl-L-ornithine zwitterion <=> 2-acetamido-5-oxopentanoate + L-glutamate | intracellular | 2.6.1.11 | PP1Y_AT35701 or MetaCyc_GJD2_3378_MONOMER | -
N-acetyl-L-glutamate-5-semialdehyde:NADP+ 5-oxidoreductase (phosphrylating) | H(+) + N-acetyl-L-gamma-glutamyl phosphate(3-) + NADPH <=> 2-acetamido-5-oxopentanoate + NADP(+) + phosphate | intracellular | 1.2.1.38 | PP1Y_AT5561 or MetaCyc_GJD2_553_MONOMER | -
(S)-1-pyrroline-5-carboxylate:NADP+ oxidoreductase | 2 H2O + (S)-1-pyrroline-5-carboxylate + NADP(+) <=> H(+) + NADPH + L-glutamate | intracellular | 1.5.1.12 | PP1Y_AT9524 | -
L-Glutamine amidohydrolase | H2O + L-glutamine zwitterion <=> NH4(+) + L-glutamate | intracellular | 1.4.1.13, 1.4.7.1, 3.5.1.2, 3.5.1.38, 4.3.3.6, 6.3.5.4, 6.3.5.5 | PP1Y_AT30803 or PP1Y_AT5538 or MetaCyc_GJD2_4540_MONOMER or MetaCyc_GJD2_6_MONOMER or MetaCyc_GJD2_1562_MONOMER or MetaCyc_GJD2_2186_MONOMER or MetaCyc_GJD2_93_MONOMER or MetaCyc_GJD2_94_MONOMER or MetaCyc_GJD2_923_MONOMER or MetaCyc_GJD2_1749_MONOMER or MetaCyc_GJD2_2092_MONOMER or MetaCyc_GJD2_2191_MONOMER or MetaCyc_GJD2_2354_MONOMER or MetaCyc_GJD2_2356_MONOMER or MetaCyc_GJD2_2920_MONOMER | -
(S)-1-pyrroline-5-carboxylate:NAD+ oxidoreductase | 2 H2O + (S)-1-pyrroline-5-carboxylate + NAD(+) <=> H(+) + NADH(2-) + L-glutamate | intracellular | 1.5.1.-, 1.5.1.12 | PP1Y_AT9524 or MetaCyc_GJD2_928_MONOMER | -
acetyl-CoA:L-glutamate N-acetyltransferase | H(+) + CoA + N-acetyl-L-glutamate(2-) <=> acetyl-CoA(4-) + L-glutamate | intracellular | 2.1.4.1, 2.3.1.1 | PP1Y_AT29336 or MetaCyc_GJD2_2781_MONOMER | -
N2-Acetyl-L-ornithine:L-glutamate N-acetyltransferase | L-ornithinium(1+) + N-acetyl-L-glutamate(2-) <=> N(2)-acetyl-L-ornithine zwitterion + L-glutamate | intracellular | 2.3.1.35 | PP1Y_AT29336 or MetaCyc_GJD2_2781_MONOMER | -
N2-Acetyl-L-ornithine amidohydrolase | H2O + N(2)-acetyl-L-ornithine zwitterion <=> L-ornithinium(1+) + acetate | intracellular | 3.5.1.14, 3.5.1.16 | PP1Y_AT29336 | -
L-ornithine carboxy-lyase (putrescine-forming) | H(+) + L-ornithinium(1+) <=> putrescine + CO(2) | intracellular | 4.1.1.17 | PP1Y_AT29947 or MetaCyc_GJD2_2837_MONOMER | -
Urea amidohydrolase | 2 H(+) + urea + H2O <=> CO(2) + 2 NH4(+) | intracellular | 3.5.1.5 | PP1Y_Mpl10623 or PP1Y_Mpl10627 or PP1Y_Mpl10631 or MetaCyc_GJD2_4415_MONOMER or MetaCyc_GJD2_4416_MONOMER or MetaCyc_GJD2_4417_MONOMER | -
L-Proline,2-oxoglutarate:oxygen oxidoreductase (4-hydroxylating) | CO(2) + succinate(2-) + trans-4-hydroxy-L-proline zwitterion <=> L-proline + 2-oxoglutarate + dioxygen | intracellular | 1.14.11.-, 1.14.11.2, 1.14.11.29 | PP1Y_AT14227 | -
L-erythro-4-hydroxyglutamate:2-oxoglutarate aminotransferase | 2-oxoglutarate + 4-hydroxy-L-glutamate(1-) <=> L-glutamate + D-4-hydroxy-2-oxoglutarate | intracellular | 2.6.1.1, 2.6.1.23 | PP1Y_AT35386 | -
D-4-Hydroxy-2-oxoglutarate glyoxylate-lyase | pyruvate + glyoxylate <=> D-4-hydroxy-2-oxoglutarate | intracellular | 4.1.1.3, 4.1.2.14, 4.1.3.16 | PP1Y_AT6922 | -
D-Aspartate:2-oxoglutarate aminotransferase | 4-hydroxy-L-glutamate(1-) + oxaloacetate <=> D-4-hydroxy-2-oxoglutarate + D-aspartate(1-) | intracellular | 2.6.1.21 | PP1Y_AT35386 | -
L-Glutamate 5-semialdehyde:NAD+ oxidoreductase | H2O + L-glutamic 5-semialdehyde zwitterion + NAD(+) <=> 2 H(+) + NADH(2-) + L-glutamate | intracellular | 1.5.1.12 | PP1Y_AT9524 | -
ATP:L-glutamate 5-phosphotransferase | ATP + L-glutamate <=> L-gamma-glutamyl phosphate(2-) + ADP | intracellular | 2.7.2.11 | PP1Y_AT7604 or MetaCyc_GJD2_730_MONOMER | -
L-glutamate-5-semialdehyde:NADP+ 5-oxidoreductase (phosphorylating) | H(+) + L-gamma-glutamyl phosphate(2-) + NADPH <=> L-glutamic 5-semialdehyde zwitterion + NADP(+) + phosphate | intracellular | 1.2.1.41 | PP1Y_AT393 or MetaCyc_GJD2_39_MONOMER | -
R03314 | H(+) + H2O + (S)-1-pyrroline-5-carboxylate <=> L-glutamic 5-semialdehyde zwitterion | intracellular | - | - | -
L-Proline:NADP+ 5-oxidoreductase | 2 H(+) + (S)-1-pyrroline-5-carboxylate + NADPH <=> L-proline + NADP(+) | intracellular | 1.5.1.2 | PP1Y_AT7558 or PP1Y_AT10072 or PP1Y_AT9524 or MetaCyc_GJD2_724_MONOMER | -
trans-4-Hydroxy-L-proline:NADP+ 5-oxidoreductase | H(+) + H(+) + NADPH + 1-pyrroline-3-hydroxy-5-carboxylate <=> NADP(+) + trans-4-hydroxy-L-proline zwitterion | intracellular | 1.5.1.12, 1.5.1.2 | PP1Y_AT7558 | -
trans-4-Hydroxy-L-proline:NAD+ 5-oxidoreductase | H(+) + H(+) + NADH(2-) + 1-pyrroline-3-hydroxy-5-carboxylate <=> NAD(+) + trans-4-hydroxy-L-proline zwitterion | intracellular | 1.5.1.12, 1.5.1.2 | PP1Y_AT7558 | -
trans-4-Hydroxy-L-proline:(acceptor) oxidoreductase | H(+) + FADH2 + 1-pyrroline-3-hydroxy-5-carboxylate <=> trans-4-hydroxy-L-proline zwitterion + FAD | intracellular | 1.5.-.-, 1.5.1.12, 1.5.99.8 | PP1Y_AT7558 | -
L-Proline:NAD+ 5-oxidoreductase | H(+) + H(+) + NADH(2-) + (S)-1-pyrroline-5-carboxylate <=> L-proline + NAD(+) | intracellular | 1.5.1.2, 1.5.99.8 | PP1Y_AT7558 or PP1Y_AT10072 or PP1Y_AT9524 | -
L-1-Pyrroline-3-hydroxy-5-carboxylate:NAD+ oxidoreductase | 2 H2O + NAD(+) + 1-pyrroline-3-hydroxy-5-carboxylate <=> H(+) + NADH(2-) + 4-hydroxy-L-glutamate(1-) | intracellular | 1.5.1.-, 1.5.1.12 | PP1Y_AT9524 | -
L-1-Pyrroline-3-hydroxy-5-carboxylate:NADP+ oxidoreductase | 2 H2O + NADP(+) + 1-pyrroline-3-hydroxy-5-carboxylate <=> H(+) + 4-hydroxy-L-glutamate(1-) + NADPH | intracellular | 1.5.1.12 | PP1Y_AT9524 | -
L-erythro-4-Hydroxyglutamate:NAD+ oxidoreductase | H2O + L-4-hydroxyglutamate semialdehyde + NAD(+) <=> 2 H(+) + NADH(2-) + 4-hydroxy-L-glutamate(1-) | intracellular | 1.5.1.12, 1.5.99.8 | PP1Y_AT9524 or PP1Y_AT10072 | -
N-succinyl-L-glutamate 5-semialdehyde:NAD+ oxidoreductase | 2 H(+) + NADH(2-) + N-(3-carboxylatopropanoyl)-L-glutamate(3-) <=> N-succinyl-L-glutamic 5-semialdehyde(2-) + H2O + NAD(+) | intracellular | 1.2.1.71 | PP1Y_AT4967 or PP1Y_AT6873 or MetaCyc_GJD2_3627_MONOMER or MetaCyc_GJD2_4054_MONOMER or MetaCyc_GJD2_4087_MONOMER or MetaCyc_GJD2_4120_MONOMER or MetaCyc_GJD2_4200_MONOMER or MetaCyc_GJD2_4504_MONOMER or MetaCyc_GJD2_1022_MONOMER or MetaCyc_GJD2_1260_MONOMER or MetaCyc_GJD2_1476_MONOMER or MetaCyc_GJD2_1497_MONOMER or MetaCyc_GJD2_2998_MONOMER or MetaCyc_GJD2_3019_MONOMER or MetaCyc_GJD2_492_MONOMER or MetaCyc_GJD2_663_MONOMER | -
N4-Acetylaminobutanal:NAD+ oxidoreductase | 2 H(+) + NADH(2-) + 4-acetamidobutanoate <=> 4-acetamidobutanal + H2O + NAD(+) | intracellular | 1.2.1.3 | MetaCyc_GJD2_3627_MONOMER or MetaCyc_GJD2_4054_MONOMER or MetaCyc_GJD2_4087_MONOMER or MetaCyc_GJD2_4120_MONOMER or MetaCyc_GJD2_4200_MONOMER or MetaCyc_GJD2_4504_MONOMER or MetaCyc_GJD2_1022_MONOMER or MetaCyc_GJD2_1260_MONOMER or MetaCyc_GJD2_1476_MONOMER or MetaCyc_GJD2_1497_MONOMER or MetaCyc_GJD2_2998_MONOMER or MetaCyc_GJD2_3019_MONOMER or MetaCyc_GJD2_3883_MONOMER or MetaCyc_GJD2_563_MONOMER or MetaCyc_GJD2_1126_MONOMER | -
N2-succinyl-L-ornithine:2-oxoglutarate 5-aminotransferase | N(2)-succinyl-L-ornithinate(1-) + 2-oxoglutarate <=> N-succinyl-L-glutamic 5-semialdehyde(2-) + L-glutamate | intracellular | 2.6.1.81 | MetaCyc_GJD2_3378_MONOMER | -
N-succinyl-L-glutamate amidohydrolase | succinate(2-) + L-glutamate <=> N-(3-carboxylatopropanoyl)-L-glutamate(3-) + H2O | intracellular | 3.5.1.96 | - | -
L-proline:(acceptor) oxidoreductase | H(+) + AH2 + (S)-1-pyrroline-5-carboxylate <=> L-proline + an oxidized electron acceptor | intracellular | 1.5.99.8 | PP1Y_AT10072 or PP1Y_AT9524 or PP1Y_AT7558 or MetaCyc_GJD2_974_MONOMER or MetaCyc_GJD2_928_MONOMER | -
R00135 | H2O + a peptide <=> L-proline + a peptide | intracellular | 3.4.11.5 | PP1Y_AT13264 | -
L-ornithine ammonia-lyase (cyclizing; L-proline-forming) | L-ornithinium(1+) <=> L-proline + NH4(+) | intracellular | 4.3.1.12 | PP1Y_Mpl9728 or MetaCyc_GJD2_4340_MONOMER | -
4-Guanidinobutanamide amidohydrolase | H2O + 4-guanidiniumylbutanamide(1+) <=> 4-guanidinobutanoic acid zwitterion + NH4(+) | intracellular | 3.5.1.4 | PP1Y_Mpl11319 or PP1Y_Mpl2820 or MetaCyc_GJD2_3754_MONOMER or MetaCyc_GJD2_3715_MONOMER or MetaCyc_GJD2_4470_MONOMER | -
Agmatine iminohydrolase | H2O + agmatinium(2+) <=> N-carbamoylputrescinium(1+) + NH4(+) | intracellular | 3.5.3.12 | PP1Y_AT1933 or MetaCyc_GJD2_191_MONOMER | -
N-Carbamoylputrescine amidohydrolase | 2 H(+) + N-carbamoylputrescinium(1+) + H2O <=> putrescine + CO(2) + NH4(+) | intracellular | 3.5.1.53 | PP1Y_AT19572 or MetaCyc_GJD2_1891_MONOMER | -
N2-succinyl-L-arginine iminohydrolase (decarboxylating) | 2 H(+) + N(2)-(3-carboxylatopropionyl)-L-arginine(1-) + 2 H2O <=> N(2)-succinyl-L-ornithinate(1-) + CO(2) + 2 NH4(+) | intracellular | 2.6.1.69, 3.5.3.23 | PP1Y_AT6848 or MetaCyc_GJD2_660_MONOMER | -
carboxyspermidine carboxy-lyase (spermidine-forming) | H(+) + carboxyspermidine <=> spermidine(3+) + CO(2) | intracellular | 4.1.1.-, 4.1.1.96 | PP1Y_AT29959 | -
carboxynorspermidine carboxy-lyase (norspermidine-forming) | H(+) + carboxynorspermidine <=> CO(2) + bis(3-azaniumylpropyl)azanium | intracellular | 4.1.1.-, 4.1.1.96 | PP1Y_AT29959 | -
ATP:carbamate phosphotransferase | 2 H(+) + carbamoyl phosphate(2-) + ADP <=> CO(2) + NH4(+) + ATP | intracellular | 2.7.2.2 | - | -
urea-1-carboxylate amidohydrolase | 3 H(+) + urea-1-carboxylate + H2O <=> 2 CO(2) + 2 NH4(+) | intracellular | 3.5.1.54 | MetaCyc_GJD2_3714_MONOMER | -
N-Carbamoylsarcosine amidohydrolase | 2 H(+) + N-carbamoylsarcosinate + H2O <=> CO(2) + NH4(+) + sarcosine | intracellular | 3.5.1.59 | - | -
L-arginine carboxy-lyase (agmatine-forming) | H(+) + L-argininium(1+) <=> CO(2) + agmatinium(2+) | intracellular | 4.1.1.19 | - | -
Creatinine iminohydrolase | H(+) + creatinine + H2O <=> NH4(+) + N-methylhydantoin | intracellular | 3.5.4.1, 3.5.4.21 | - | -
N-Methylimidazolidine-2,4-dione amidohydrolase (ATP-hydrolysing) | 2 H(+) + N-carbamoylsarcosinate + ADP + phosphate <=> N-methylhydantoin + 2 H2O + ATP | intracellular | 3.5.2.14 | PP1Y_Mpl7254 or PP1Y_Mpl7273 or MetaCyc_GJD2_4132_MONOMER or MetaCyc_GJD2_4133_MONOMER | -
S-adenosylmethioninamine:spermidine 3-aminopropyltransferase | H(+) + 5'-S-methyl-5'-thioadenosine + spermine(4+) <=> spermidine(3+) + S-adenosylmethioninaminium | intracellular | 2.5.1.16, 2.5.1.22 | - | -
Carbamoyl-phosphate:L-ornithine carbamoyltransferase | H(+) + L-citrulline zwitterion + phosphate <=> L-ornithinium(1+) + carbamoyl phosphate(2-) | intracellular | 2.1.3.3 | MetaCyc_GJD2_3377_MONOMER | -
ATP:N-acetyl-L-glutamate 5-phosphotransferase | ATP + N-acetyl-L-glutamate(2-) <=> N-acetyl-L-gamma-glutamyl phosphate(3-) + ADP | intracellular | 2.7.2.8 | PP1Y_AT2393 or MetaCyc_GJD2_235_MONOMER | -
succinyl-CoA:L-arginine N2-succinyltransferase | H(+) + CoA + N(2)-(3-carboxylatopropionyl)-L-arginine(1-) <=> L-argininium(1+) + succinyl-CoA(5-) | intracellular | 2.3.1.109 | PP1Y_AT6857 | -
2-(Nomega-L-arginino)succinate arginine-lyase (fumarate-forming) | L-argininium(1+) + fumarate(2-) <=> (N(omega)-L-arginino)succinate(1-) | intracellular | 4.3.2.1 | PP1Y_AT4645 or MetaCyc_GJD2_452_MONOMER | -
L-Citrulline:L-aspartate ligase (AMP-forming) | H(+) + diphosphate(3-) + AMP + (N(omega)-L-arginino)succinate(1-) <=> L-citrulline zwitterion + ATP + L-aspartate(1-) | intracellular | 6.3.4.5 | PP1Y_AT17493 or MetaCyc_GJD2_1679_MONOMER | -
Urea:carbon-dioxide ligase (ADP-forming) | H(+) + urea-1-carboxylate + ADP + phosphate <=> urea + ATP + bicarbonate | intracellular | 6.3.4.6 | PP1Y_Mpl2309 | -